# Abhd5
Organism: Rattus norvegicus (translated from human by orthology)
Identifier: Q6QA69
Protein name: 1-acylglycerol-3-phosphate O-acyltransferase ABHD5

Regulation collected from pathway and interaction resources:
1. A0A0G2JSI8 regulates transcription of Abhd5 [HTRIdb; PMID 20610535]
2. Phosphorylation at Ser239 by Prkaca [PhosphoSite]
3. Binding partners, no direction known: A6JC64 [BioGRID, HINT, HPRD, Lit-BM-17; PMID 21757733, 15136565, 17189257, 19717842]; Plin2 [HINT, HPRD, HuRI; PMID 15136565]